Glyoxylate and dicarboxylate metabolism - Thalassospira indica
KEGG pathway tii00630
Organism: Thalassospira indica (Prokaryotes > Bacteria > Alphaproteobacteria > Thalassospira)
Genes are placed on KEGG's reference pathway by orthology. The organism may not use every step.
Only part of this genome's gene assignments is listed here.
Class: Metabolism > Carbohydrate metabolism

Propanoyl-CoA metabolism, propanoyl-CoA => succinyl-CoA (module M00741, complete in this genome):
(1) Propanoyl-CoA => (S)-Methylmalonyl-CoA. ATP + Propanoyl-CoA + HCO3- <=> ADP + Orthophosphate + (S)-Methylmalonyl-CoA (R01859, EC 6.4.1.3). Catalysed by propionyl-CoA carboxylase alpha subunit: accC (DY252_09195); propionyl-CoA carboxylase beta subunit: DY252_09190.
(2) (S)-Methylmalonyl-CoA => (R)-Methylmalonyl-CoA. (R)-Methylmalonyl-CoA <=> (S)-Methylmalonyl-CoA (R02765, EC 5.1.99.1). Catalysed by methylmalonyl-CoA/ethylmalonyl-CoA epimerase: mce (DY252_13410).
(3) (R)-Methylmalonyl-CoA <=> Succinyl-CoA (R00833, EC 5.4.99.2). Catalysed by methylmalonyl-CoA mutase: DY252_03675, DY252_03680.

Ethylmalonyl pathway (module M00373, partly present):
(1) Acetyl-CoA => Acetoacetyl-CoA. 2 Acetyl-CoA <=> CoA + Acetoacetyl-CoA (R00238, EC 2.3.1.9). Catalysed by acetyl-CoA C-acetyltransferase: DY252_03015, DY252_05105, DY252_19160.
(2) Acetoacetyl-CoA => (R)-3-Hydroxybutanoyl-CoA. (R)-3-Hydroxybutanoyl-CoA + NADP+ <=> Acetoacetyl-CoA + NADPH + H+ (R01977, EC 1.1.1.36). Catalysed by acetoacetyl-CoA reductase: phbB (DY252_05110).
(3) (R)-3-Hydroxybutanoyl-CoA => Crotonoyl-CoA. (R)-3-Hydroxybutanoyl-CoA <=> Crotonoyl-CoA + H2O (R03027, EC 4.2.1.55). Catalysed by 3-hydroxybutyryl-CoA dehydratase: DY252_04825.
(4) Crotonoyl-CoA => (2S)-Ethylmalonyl-CoA. (2S)-Ethylmalonyl-CoA + NADP+ <=> Crotonoyl-CoA + CO2 + NADPH + H+ (R09291, EC 1.3.1.85). Catalysed by crotonyl-CoA carboxylase/reductase: ccrA (DY252_04210).
(5) (2S)-Ethylmalonyl-CoA <=> (2R)-Ethylmalonyl-CoA (R09979, EC 5.1.99.1). Catalysed by methylmalonyl-CoA/ethylmalonyl-CoA epimerase: mce.
(6) (2R)-Ethylmalonyl-CoA <=> (2S)-Methylsuccinyl-CoA (R09292, EC 5.4.99.63). Catalysed by ethylmalonyl-CoA mutase: DY252_04215.
(7) (2S)-Methylsuccinyl-CoA => 2-Methylfumaryl-CoA. (2S)-Methylsuccinyl-CoA + Electron-transferring flavoprotein <=> 2-Methylfumaryl-CoA + Reduced electron-transferring flavoprotein (R09293, EC 1.3.8.12). Catalysed by (2S)-methylsuccinyl-CoA dehydrogenase: DY252_04205.
(8) 2-Methylfumaryl-CoA => L-erythro-3-Methylmalyl-CoA. L-erythro-3-Methylmalyl-CoA <=> 2-Methylfumaryl-CoA + H2O (R05076, EC 4.2.1.148). Catalysed by 2-methylfumaryl-CoA hydratase: DY252_03095.
(9) L-erythro-3-Methylmalyl-CoA => Propanoyl-CoA + Glyoxylate. Propanoyl-CoA + Glyoxylate <=> L-erythro-3-Methylmalyl-CoA (R00934, EC 4.1.3.24). Catalysed by malyl-CoA/(S)-citramalyl-CoA lyase: DY252_18625.
(10) Glyoxylate <=> L-Malyl-CoA. L-Malyl-CoA <=> Acetyl-CoA + Glyoxylate (R00473, EC 4.1.3.24). Catalysed by malyl-CoA/(S)-citramalyl-CoA lyase: DY252_18625.
(11) L-Malyl-CoA => (S)-Malate. Reaction R10612.
(12) From the product of step 9: Propanoyl-CoA => (S)-Methylmalonyl-CoA. Reaction R01859 (accC, DY252_09190), as in step 1 of module M00741.
(13) (S)-Methylmalonyl-CoA => (R)-Methylmalonyl-CoA. Reaction R02765 (mce), as in step 2 of module M00741.
(14) (R)-Methylmalonyl-CoA => Succinyl-CoA. Reaction R00833 (DY252_03675, DY252_03680), as in step 3 of module M00741.

Glyoxylate cycle (module M00012, partly present):
(1) Acetyl-CoA + Oxaloacetate <=> Citrate. Citrate + CoA <=> Acetyl-CoA + H2O + Oxaloacetate (R00351, EC 2.3.3.1). Catalysed by citrate synthase: DY252_13280.
(2) Citrate <=> cis-Aconitate. Citrate <=> cis-Aconitate + H2O (R01325, EC 4.2.1.3). Catalysed by aconitate hydratase A / 2-methylisocitrate dehydratase: acnA (DY252_04505).
(3) cis-Aconitate <=> Isocitrate. Isocitrate <=> cis-Aconitate + H2O (R01900, EC 4.2.1.3). Catalysed by aconitate hydratase A / 2-methylisocitrate dehydratase: acnA.
(4) Isocitrate => Glyoxylate. Reaction R00479.
(5) Acetyl-CoA + Glyoxylate => (S)-Malate. (S)-Malate + CoA <=> Acetyl-CoA + H2O + Glyoxylate (R00472, EC 2.3.3.9). Catalysed by malate synthase: DY252_20490. Alternatively: Reaction R00473 (DY252_18625), as in step 10 of module M00373. Then: L-Malyl-CoA + H2O <=> (S)-Malate + CoA (R10612).
(6) (S)-Malate <=> Oxaloacetate. (S)-Malate + NAD+ <=> Oxaloacetate + NADH + H+ (R00342, EC 1.1.1.37). Catalysed by malate dehydrogenase: mdh (DY252_20330).

Further reactions:
2-Phosphoglycolate => Glycolate. 2-Phosphoglycolate + H2O <=> Glycolate + Orthophosphate (R01334, EC 3.1.3.18). Catalysed by phosphoglycolate phosphatase: DY252_09140, DY252_12750, DY252_15565.
Glycolate + Oxygen <=> Glyoxylate + Hydrogen peroxide (R00475, EC 1.1.3.15). Catalysed by glycolate dehydrogenase FAD-linked subunit: DY252_03920; glycolate dehydrogenase FAD-binding subunit: glcE (DY252_03925); glycolate dehydrogenase iron-sulfur subunit: DY252_03930.
Glycine => L-Serine. 5,10-Methylenetetrahydrofolate + Glycine + H2O <=> Tetrahydrofolate + L-Serine (R00945, EC 2.1.2.1). Catalysed by glycine hydroxymethyltransferase: DY252_12890.
Hydroxypyruvate => D-Glycerate. D-Glycerate + NAD+ <=> Hydroxypyruvate + NADH + H+ (R01388, EC 1.1.1.26, 1.1.1.81). Catalysed by glyoxylate reductase: DY252_18530; glyoxylate/hydroxypyruvate reductase: DY252_00165, DY252_00685, DY252_01330.
Hydroxypyruvate => D-Glycerate. D-Glycerate + NADP+ <=> Hydroxypyruvate + NADPH + H+ (R01392, EC 1.1.1.79, 1.1.1.81). Catalysed by glyoxylate/hydroxypyruvate reductase: DY252_00165, DY252_00685, DY252_01330.
Glycine => Ammonia. Glycine + Tetrahydrofolate + NAD+ <=> 5,10-Methylenetetrahydrofolate + Ammonia + CO2 + NADH + H+ (R01221, EC 1.4.1.27). Catalysed by glycine cleavage system P protein (glycine dehydrogenase) subunit 1: DY252_04265; glycine cleavage system P protein (glycine dehydrogenase) subunit 2: DY252_04270; dihydrolipoyl dehydrogenase: lpdA (DY252_13180), DY252_20355; glycine cleavage system T protein (aminomethyltransferase): gcvT (DY252_04255); glycine cleavage system H protein: gcvH (DY252_04260).
Formate <=> CO2. Formate + NAD+ <=> H+ + CO2 + NADH (R00519, EC 1.17.1.9). Catalysed by formate dehydrogenase major subunit: DY252_07955; formate dehydrogenase iron-sulfur subunit: DY252_07950; formate dehydrogenase subunit delta: DY252_07960; formate dehydrogenase subunit gamma: DY252_07945.
Glycolate <=> Glyoxylate. Glycolate + NADP+ <=> Glyoxylate + NADPH + H+ (R00465, EC 1.1.1.79). Catalysed by glyoxylate/hydroxypyruvate reductase: DY252_00165, DY252_00685, DY252_01330.
Glycolate => Glyoxylate. Glycolate + Acceptor <=> Glyoxylate + Reduced acceptor (R00476, EC 1.1.99.14). Catalysed by glycolate dehydrogenase FAD-linked subunit: DY252_03920; glycolate dehydrogenase FAD-binding subunit: glcE; glycolate dehydrogenase iron-sulfur subunit: DY252_03930.
Glycolate <=> Glyoxylate. Glycolate + NAD+ <=> Glyoxylate + NADH + H+ (R00717, EC 1.1.1.26). Catalysed by glyoxylate reductase: DY252_18530.
L-Glutamate => L-Glutamine. ATP + L-Glutamate + Ammonia <=> ADP + Orthophosphate + L-Glutamine (R00253, EC 6.3.1.2). Catalysed by glutamine synthetase: glnT (DY252_08035), DY252_10220, DY252_13710, glnA (DY252_14535), DY252_20285.
D-Glycerate => 2-Phospho-D-glycerate. D-Glycerate + ATP <=> 2-Phospho-D-glycerate + ADP (R08572, EC 2.7.1.165). Catalysed by glycerate 2-kinase: DY252_09880, DY252_21985.
Acetate => Acetyl-CoA. ATP + Acetate + CoA <=> AMP + Diphosphate + Acetyl-CoA (R00235, EC 6.2.1.1). Catalysed by acetyl-CoA synthetase: DY252_02725, acs (DY252_21960).
4-Hydroxy-2-oxoglutarate <=> Pyruvate + Glyoxylate (R00470, EC 4.1.3.42). Catalysed by 2-dehydro-3-deoxyphosphogluconate aldolase / (4S)-4-hydroxy-2-oxoglutarate aldolase: DY252_08740.
N-Formylderivatives => Formate. N-Formyl-L-glutamate + H2O <=> Formate + L-Glutamate (R00525, EC 3.5.1.68). Catalysed by N-formylglutamate deformylase: hutG (DY252_19110).
N-Formylderivatives => Formate. 10-Formyltetrahydrofolate + H2O <=> Formate + Tetrahydrofolate (R00944, EC 3.5.1.10). Catalysed by formyltetrahydrofolate deformylase: purU (DY252_08030), purU (DY252_20705).
meso-Tartaric acid <=> 2-Hydroxy-3-oxosuccinate. meso-Tartaric acid + NAD+ <=> 2-Hydroxy-3-oxosuccinate + NADH + H+ (R02545, EC 1.1.1.93). Catalysed by tartrate dehydrogenase/decarboxylase / D-malate dehydrogenase: DY252_21980, DY252_21990.
(R,R)-Tartaric acid <=> 2-Hydroxy-3-oxosuccinate. (R,R)-Tartaric acid + NAD+ <=> 2-Hydroxy-3-oxosuccinate + NADH + H+ (R06180, EC 1.1.1.93). Catalysed by tartrate dehydrogenase/decarboxylase / D-malate dehydrogenase: DY252_21980, DY252_21990.

Modules complete in this genome:
Propanoyl-CoA metabolism, propanoyl-CoA => succinyl-CoA (M00741)
Glycine cleavage system (M00621)
